Pathway: Nicotinate and nicotinamide metabolism - Thomasclavelia ramosa
KEGG pathway erm00760
Organism: Thomasclavelia ramosa (Prokaryotes > Bacteria > other Bacillota > Thomasclavelia)
Projected from a reference pathway through KEGG orthologs, so not all of it need apply to this organism.
Class: Metabolism > Metabolism of cofactors and vitamins

## NAD biosynthesis, aspartate => quinolinate => NAD (module M00115, complete in this genome)
Step 1: L-Aspartate => Iminoaspartate. L-Aspartate + Oxygen <=> Iminoaspartate + Hydrogen peroxide (R00481, EC 1.4.3.16). Catalysed by L-aspartate oxidase: EYR00_13605.
Step 2: Iminoaspartate => Quinolinate. Quinolinate + 2 H2O + Orthophosphate <=> Iminoaspartate + Glycerone phosphate (R04292, EC 2.5.1.72). Catalysed by quinolinate synthase: nadA (EYR00_13610).
Step 3: Quinolinate => Nicotinate D-ribonucleotide. Nicotinate D-ribonucleotide + Diphosphate + CO2 <=> Quinolinate + 5-Phospho-alpha-D-ribose 1-diphosphate (R03348, EC 2.4.2.19). Catalysed by nicotinate-nucleotide pyrophosphorylase (carboxylating): nadC (EYR00_13600).
Step 4: Nicotinate D-ribonucleotide <=> Deamino-NAD+. ATP + Nicotinate D-ribonucleotide <=> Diphosphate + Deamino-NAD+ (R03005, EC 2.7.7.18). Catalysed by nicotinate-nucleotide adenylyltransferase: EYR00_07775.
Step 5: Deamino-NAD+ => NAD+. ATP + Deamino-NAD+ + L-Glutamine + H2O <=> AMP + Diphosphate + NAD+ + L-Glutamate (R00257, EC 6.3.5.1). Catalysed by NAD+ synthase (glutamine-hydrolysing): EYR00_11560.

## Further reactions
* Nicotinate D-ribonucleotide <=> Nicotinate. Nicotinate D-ribonucleotide + Diphosphate + ADP + Orthophosphate <=> Nicotinate + 5-Phospho-alpha-D-ribose 1-diphosphate + ATP + H2O + H+ (R01724, EC 6.3.4.21). Catalysed by nicotinate phosphoribosyltransferase: EYR00_09255.
* Nicotinate D-ribonucleoside <=> Nicotinate. Nicotinate D-ribonucleoside + Orthophosphate <=> Nicotinate + alpha-D-Ribose 1-phosphate + H+ (R02295, EC 2.4.2.1). Catalysed by purine-nucleoside phosphorylase: EYR00_02275; purine-nucleoside phosphorylase: deoD (EYR00_12345).
* Nicotinamide D-ribonucleotide <=> NAD+. ATP + Nicotinamide D-ribonucleotide <=> Diphosphate + NAD+ (R00137, EC 2.7.7.18). Catalysed by nicotinate-nucleotide adenylyltransferase: EYR00_07775.
* NAD+ => NADP+. ATP + NAD+ <=> ADP + NADP+ (R00104, EC 2.7.1.23). Catalysed by NAD+ kinase: EYR00_03620.
* NAD+ => Nicotinamide. NAD+ + Histone N6-acetyl-L-lysine + H2O <=> Nicotinamide + Histone-L-lysine + O-Acetyl-ADP-ribose + H+ (R10633, EC 2.3.1.286). Catalysed by NAD-dependent protein deacetylase/lipoamidase: EYR00_04745.
* NAD+ => Nicotinamide. NAD+ + Protein N6-acetyl-L-lysine + H2O <=> Nicotinamide + Protein lysine + O-Acetyl-ADP-ribose + H+ (R10634, EC 2.3.1.286). Catalysed by NAD-dependent protein deacetylase/lipoamidase: EYR00_04745.
* Nicotinamide D-ribonucleotide => Nicotinate D-ribonucleotide. Nicotinamide D-ribonucleotide + H2O <=> Nicotinate D-ribonucleotide + Ammonia (R02322, EC 3.5.1.42). Catalysed by nicotinamide-nucleotide amidase: EYR00_05265.
* Nicotinamide-beta-riboside <=> Nicotinamide. Nicotinamide-beta-riboside + Orthophosphate <=> Nicotinamide + alpha-D-Ribose 1-phosphate (R02294, EC 2.4.2.1). Catalysed by purine-nucleoside phosphorylase: EYR00_02275; purine-nucleoside phosphorylase: deoD.

## Modules complete in this genome
* NAD biosynthesis, aspartate => quinolinate => NAD (M00115)
